MapMan bin: RNA biosynthesis > transcriptional regulation > B3  transcription factor superfamily > transcription factor (LAV-ABI3)
Species: Physcomitrium patens
Database: MapMan bin assignment (PLAZA 5.0)
Identifier: 15.5.5.5
Parent bin: RNA biosynthesis > transcriptional regulation > B3  transcription factor superfamily

Genes assigned to this bin (11):
LOC112273861, LOC112274988, LOC112287129, LOC112290619, LOC112292422, LOC112294832, Pp3c18_16640, Pp3c1_26530, Pp3c1_26600, Pp3c22_11290, PpABI3C
